L-kynurenine degradation in Nonlabens ponticola

Class: Amino-acid degradation. Proteins placed by automatic annotation (unreviewed entries).

Sub-pathway: L-alanine and anthranilate from L-kynurenine
Step 1 of 1: kynureninase (EC 3.7.1.3). Genes: kynU (EJ995_00360, A0A3S9MUA4)
  L-kynurenine + H2O = anthranilate + L-alanine + H(+) [RHEA:16813]
  3-hydroxy-L-kynurenine + H2O = 3-hydroxyanthranilate + L-alanine + H(+) [RHEA:25143]
